XMP biosynthesis via salvage pathway in Halomonas icarae

Class: Purine metabolism. Proteins placed by automatic annotation (unreviewed entries).

Sub-pathway: XMP from xanthine
Step 1 of 1: xanthine phosphoribosyltransferase (EC 2.4.2.22); hypoxanthine phosphoribosyltransferase (EC 2.4.2.8). Genes: gpt (GRB80_03595, A0A7X5AK38)
  XMP + diphosphate = xanthine + 5-phospho-alpha-D-ribose 1-diphosphate [RHEA:10800]
  GMP + diphosphate = guanine + 5-phospho-alpha-D-ribose 1-diphosphate [RHEA:25424]
  IMP + diphosphate = hypoxanthine + 5-phospho-alpha-D-ribose 1-diphosphate [RHEA:17973]
